Metabolic network rhea_RHOBA of Rhodopirellula baltica (strain DSM 10527 / NCIMB 13988 / SH1): one group of reactions.

- glutamate--cysteine ligase: ADP + gamma-L-glutamyl-L-cysteine + H(+) + phosphate <=> ATP + L-cysteine + L-glutamate [generic compartment 1]. Genes: RB4485
- pantoate--beta-alanine ligase (AMP-forming): diphosphate + AMP + H(+) + (R)-pantothenate <=> ATP + beta-alanine + (R)-pantoate [generic compartment 1]. Genes: RB3735
- phosphoribosylformylglycinamidine cyclo-ligase: 5-amino-1-(5-phospho-beta-D-ribosyl)imidazole + ADP + H(+) + phosphate <=> 2-formamido-N(1)-(5-O-phospho-beta-D-ribosyl)acetamidine + ATP [generic compartment 1]. Genes: RB12745
- asparaginyl-tRNA synthase (glutamine-hydrolyzing): L-aspartyl-tRNA(Asn) + ATP + L-glutamine + H2O <=> ADP + L-glutamate + L-Asparaginyl-tRNA(Asn) + phosphate [generic compartment 1]. Genes: RB10852
- glutaminyl-tRNA synthase (glutamine-hydrolyzing): L-glutamyl-tRNA(Gln) + ATP + L-glutamine + H2O <=> ADP + L-glutamate + L-Glutaminyl-tRNA(Gln) + phosphate [generic compartment 1]. Genes: RB4143 or RB10852
- tRNA(Ile)-lysidine synthetase: cytidine(34) in tRNA(Ile2) + L-lysine + ATP <=> lysidine(34) in tRNA(Ile2) + diphosphate + AMP [generic compartment 1]. Genes: RB7629
- 7-cyano-7-deazaguanine synthase: ADP + H(+) + 7-cyano-7-carbaguanine + phosphate + H2O <=> ATP + NH4(+) + 7-carboxy-7-carbaguanine [generic compartment 1]. Genes: RB8329
- GMP synthase (glutamine-hydrolyzing): GMP + diphosphate + AMP + 2 H(+) + L-glutamate <=> XMP + ATP + L-glutamine + H2O [generic compartment 1]. Genes: RB8374
- phosphoribosylamine--glycine ligase: N(1)-(5-phospho-beta-D-ribosyl)glycinamide + ADP + H(+) + phosphate <=> 5-phospho-beta-D-ribosylamine + ATP + glycine [generic compartment 1]. Genes: RB6616
- CTP synthase (glutamine hydrolyzing): UTP + ATP + NH4(+) <=> CTP + ADP + 2 H(+) + phosphate [generic compartment 1]. Genes: RB12061
- CTP synthase (glutamine hydrolyzing): UTP + ATP + L-glutamine + H2O <=> CTP + ADP + 2 H(+) + L-glutamate + phosphate [generic compartment 1]. Genes: RB12061
- argininosuccinate synthase: diphosphate + AMP + Argininosuccinic acid <=> L-aspartate + ATP + L-citrulline [generic compartment 1]. Genes: RB8293
- phosphoribosylaminoimidazolesuccinocarboxamide synthase: (2S)-2-[5-amino-1-(5-phospho-beta-D-ribosyl)imidazole-4-carboxamido]succinate + ADP + 2 H(+) + phosphate <=> L-aspartate + ATP + 5-amino-1-(5-phospho-D-ribosyl)imidazole-4-carboxylate [generic compartment 1]. Genes: RB12194
- adenylosuccinate synthase: IMP + GTP + L-aspartate + 2 H(+) <=> GDP + N6-(1,2-Dicarboxyethyl)-AMP + phosphate [generic compartment 1]. Genes: RB12924
- carbamoyl-phosphate synthase (glutamine-hydrolyzing): hydrogencarbonate + 2 ATP + L-glutamine + H2O <=> 2 ADP + carbamoyl phosphate + 2 H(+) + L-glutamate + phosphate [generic compartment 1]. Genes: RB5179 or RB12113
- carbamoyl-phosphate synthase (ammonia): hydrogencarbonate + 2 ATP + NH4(+) <=> 2 ADP + carbamoyl phosphate + 2 H(+) + phosphate [generic compartment 1]. Genes: RB12113
- dethiobiotin synthase: (4R,5S)-dethiobiotin + ADP + 3 H(+) + phosphate <=> (7R,8S)-7,8-diammoniononanoate + ATP + CO2 [generic compartment 1]. Genes: RB5694

Group: Ligases: forming carbon-nitrogen bonds (EC 6.3)
